Tetrahydrofolate biosynthesis in Nitrosospira multiformis ATCC 25196

Class: Cofactor biosynthesis. Proteins placed by automatic annotation (unreviewed entries).

Sub-pathway: 2-amino-4-hydroxy-6-hydroxymethyl-7,8-dihydropteridine diphosphate from 7,8-dihydroneopterin triphosphate
Step 3 of 4: dihydroneopterin aldolase (EC 4.1.2.25); 7,8-dihydroneopterin epimerase (EC 5.1.99.8). Genes: Nmul_A2063 (Q2Y7B4)
  7,8-dihydroneopterin = 6-hydroxymethyl-7,8-dihydropterin + glycolaldehyde [RHEA:10540]
  7,8-dihydroneopterin = 7,8-dihydromonapterin [RHEA:45328]

Sub-pathway: 7,8-dihydrofolate from 2-amino-4-hydroxy-6-hydroxymethyl-7,8-dihydropteridine diphosphate and 4-aminobenzoate
Step 1 of 2: dihydropteroate synthase (EC 2.5.1.15). Genes: Nmul_A0484 (Q2YBS9)
  (7,8-dihydropterin-6-yl)methyl diphosphate + 4-aminobenzoate = 7,8-dihydropteroate + diphosphate [RHEA:19949]
Step 2 of 2: tetrahydrofolate synthase (EC 6.3.2.17); dihydrofolate synthase (EC 6.3.2.12). Genes: Nmul_A1909 (Q2Y7R7)
  (6S)-5,6,7,8-tetrahydrofolyl-(gamma-L-Glu)(n) + L-glutamate + ATP = (6S)-5,6,7,8-tetrahydrofolyl-(gamma-L-Glu)(n+1) + ADP + phosphate + H(+) [RHEA:10580]
  7,8-dihydropteroate + L-glutamate + ATP = 7,8-dihydrofolate + ADP + phosphate + H(+) [RHEA:23584]
  10-formyltetrahydrofolyl-(gamma-L-Glu)(n) + L-glutamate + ATP = 10-formyltetrahydrofolyl-(gamma-L-Glu)(n+1) + ADP + phosphate + H(+) [RHEA:51904]
  (6R)-5,10-methylenetetrahydrofolyl-(gamma-L-Glu)(n) + L-glutamate + ATP = (6R)-5,10-methylenetetrahydrofolyl-(gamma-L-Glu)(n+1) + ADP + phosphate + H(+) [RHEA:51912]

Sub-pathway: 5,6,7,8-tetrahydrofolate from 7,8-dihydrofolate
Step 1 of 1: dihydrofolate reductase (EC 1.5.1.3). Genes: Nmul_A1963 (Q2Y7L3)
  (6S)-5,6,7,8-tetrahydrofolate + NADP(+) = 7,8-dihydrofolate + NADPH + H(+) [RHEA:15009]

Not placed at a step:
Other members. Genes: Nmul_A0881 (Q2YAN7)
